Peroxisome - Tessaracoccus sp. T2.5-30
KEGG pathway tez04146
Organism: Tessaracoccus sp. T2.5-30 (Prokaryotes > Bacteria > Actinomycetota > Tessaracoccus)
Projected from a reference pathway through KEGG orthologs, so not all of it need apply to this organism.
Class: Cellular Processes > Transport and catabolism

## Genes
* BKM78_11270: hypothetical protein [K00232; EC 1.3.3.6]
* BKM78_06695: long-chain fatty acid--CoA ligase [K01897; EC 6.2.1.3]
* BKM78_07055: long-chain fatty acid--CoA ligase [K01897; EC 6.2.1.3]
* BKM78_00225: hypothetical protein [K03426; EC 3.6.1.22]
* BKM78_07140: FAD-binding oxidoreductase [K00803; EC 2.5.1.26]
* BKM78_01040: haloacid dehalogenase [K13356; EC 1.2.1.84]
* BKM78_11615: isocitrate dehydrogenase (NADP(+)) [K00031; EC 1.1.1.42]
* BKM78_12350: superoxide dismutase [K04564; EC 1.15.1.1]
